Phytohormone action > cytokinin > conjugation and degradation > UDP-dependent glycosyl transferase
Lotus japonicus, MapMan bin assignment (PLAZA 5.0)

Identifier: 11.4.3.1
Parent bin: Phytohormone action > cytokinin > conjugation and degradation

Genes assigned to this bin (9):
Lj1g0015209 LjContig00272g0024265 Lj1g0001393 Lj1g0014612 Lj1g0013703 Lj1g0015168 Lj1g0018041 Lj1g0007448 LjContig00503g0018580
